D-alanine biosynthesis in Oliverpabstia intestinalis

Class: Amino-acid biosynthesis. Proteins placed by automatic annotation (unreviewed entries).

Sub-pathway: D-alanine from L-alanine
Step 1 of 1: alanine racemase (EC 5.1.1.1). Genes: alr (FYJ57_01360, A0A7X2TK89)
  L-alanine = D-alanine [RHEA:20249]
